Glycolysis/gluconeogenesis in Lachnospiraceae nov ERR1203972
Subsystem of AGORA2 Lachnospiraceae nov ERR1203972, a genome-scale metabolic model of Lachnospiraceae nov ERR1203972, version 2.01. It holds 21 reactions and 23 genes.
Reactions are grouped by the subsystem they have in other AGORA2 strains.

1. Enolase (ENO), EC 4.2.1.11
   D-Glycerate 2-phosphate <=> H2O + Phosphoenolpyruvate  (cytoplasm)
   Genes: ERR1203972.contigs.RAST.CDS.425 or ERR1203972.contigs.RAST.CDS.224

2. Pyruvate Kinase (PYK), EC 2.7.1.40
   ADP + H+ + Phosphoenolpyruvate => ATP + Pyruvate  (cytoplasm)
   Genes: ERR1203972.contigs.RAST.CDS.1290

3. L-Lactate Dehydrogenase (LDH_L), EC 1.1.1.27
   L-lactate + NAD+ <=> H+ + NADH + Pyruvate  (cytoplasm)
   Genes: ERR1203972.contigs.RAST.CDS.1402 or ERR1203972.contigs.RAST.CDS.1173

4. Pyruvate,phosphate dikinase. (PPDK), EC 2.7.9.1
   ATP + phosphate + Pyruvate => AMP + H+ + Phosphoenolpyruvate + Diphosphate  (cytoplasm)
   Genes: ERR1203972.contigs.RAST.CDS.2007

5. phosphoenolpyruvate synthase (PPS), EC 2.7.9.2
   ATP + H2O + Pyruvate => AMP + 2 H+ + Phosphoenolpyruvate + phosphate  (cytoplasm)
   Genes: ERR1203972.contigs.RAST.CDS.1666

6. fructose-1-phosphate kinase (FRUK), EC 2.7.1.56
   ATP + D-Fructose 1-phosphate => ADP + D-Fructose 1,6-bisphosphate + H+  (cytoplasm)
   Genes: ERR1203972.contigs.RAST.CDS.2030 and unknown gene

7. Fructose-Bisphosphate Aldolase (FBA), EC 4.1.2.13
   D-Fructose 1,6-bisphosphate <=> Dihydroxyacetone phosphate + Glyceraldehyde 3-phosphate  (cytoplasm)
   Genes: ERR1203972.contigs.RAST.CDS.51

8. Triose-Phosphate Isomerase (TPI), EC 5.3.1.1
   Dihydroxyacetone phosphate <=> Glyceraldehyde 3-phosphate  (cytoplasm)
   Genes: ERR1203972.contigs.RAST.CDS.421

9. Glyceraldehyde-3-Phosphate Dehydrogenase (GAPD), EC 1.2.1.12, 1.2.1.59
   Glyceraldehyde 3-phosphate + NAD+ + phosphate <=> 3-Phospho-D-glyceroyl phosphate + H+ + NADH  (cytoplasm)
   Genes: ERR1203972.contigs.RAST.CDS.419

10. Acylphosphatase (ACYP), EC 3.6.1.7
   3-Phospho-D-glyceroyl phosphate + H2O => 3-Phospho-D-glycerate + H+ + phosphate  (cytoplasm)
   Genes: ERR1203972.contigs.RAST.CDS.1969

11. Phosphoglycerate Kinase (PGK), EC 2.7.2.3
   3-Phospho-D-glycerate + ATP <=> 3-Phospho-D-glyceroyl phosphate + ADP  (cytoplasm)
   Genes: ERR1203972.contigs.RAST.CDS.420

12. Phosphoglycerate Mutase (PGM), EC 5.4.2.1, 5.4.2.11, 5.4.2.12
   D-Glycerate 2-phosphate <=> 3-Phospho-D-glycerate  (cytoplasm)
   Genes: ERR1203972.contigs.RAST.CDS.1255 or ERR1203972.contigs.RAST.CDS.423

13. aldose 1-epimerase (glucose), reversible (GALM1r), EC 5.1.3.3
   beta D-glucose <=> D-glucose  (cytoplasm)
   Genes: ERR1203972.contigs.RAST.CDS.1519

14. Hexokinase (D-Glucose:ATP) (HEX1), EC 2.7.1.1, 2.7.1.2
   ATP + D-glucose => ADP + D-Glucose 6-phosphate + H+  (cytoplasm)
   Genes: ERR1203972.contigs.RAST.CDS.1311 or ERR1203972.contigs.RAST.CDS.2285

15. alpha-D-Glucose 6-phosphate ketol-isomerase (G6PI), EC 5.3.1.9
   D-Glucose 6-phosphate <=> beta-D-glucose 6-phosphate  (cytoplasm)
   Genes: ERR1203972.contigs.RAST.CDS.2442

16. beta-D-Glucose 6-phosphate ketol-isomerase (G6PI3), EC 5.3.1.9
   beta-D-glucose 6-phosphate <=> D-Fructose 6-phosphate  (cytoplasm)
   Genes: ERR1203972.contigs.RAST.CDS.2442

17. Phosphofructokinase (PFK), EC 2.7.1.11
   ATP + D-Fructose 6-phosphate => ADP + D-Fructose 1,6-bisphosphate + H+  (cytoplasm)
   Genes: ERR1203972.contigs.RAST.CDS.502 or ERR1203972.contigs.RAST.CDS.50

18. Glucose-6-Phosphate Isomerase (PGI), EC 5.3.1.9
   D-Glucose 6-phosphate <=> D-Fructose 6-phosphate  (cytoplasm)
   Genes: ERR1203972.contigs.RAST.CDS.2442

19. glucose-1-phosphate adenylyltransferase (GLGC), EC 2.7.7.27
   ATP + D-Glucose 1-phosphate + H+ => ADP alpha-D-glucoside(2-) + Diphosphate  (cytoplasm)
   Genes: unknown gene and (ERR1203972.contigs.RAST.CDS.2180 or ERR1203972.contigs.RAST.CDS.2179)

20. ATPD-glucose 6-phosphotransferase (HEXb), EC 2.7.1.1
   ATP + beta D-glucose => ADP + beta-D-glucose 6-phosphate + H+  (cytoplasm)
   Genes: ERR1203972.contigs.RAST.CDS.1311 or ERR1203972.contigs.RAST.CDS.2285

21. Phosphofructokinase (PFK_2), EC 2.7.1.11
   ATP + D-Tagatose 6-phosphate => ADP + H+ + D-Tagatose 1,6-biphosphate  (cytoplasm)
   Genes: (unknown gene and ERR1203972.contigs.RAST.CDS.2030) or ERR1203972.contigs.RAST.CDS.502 or ERR1203972.contigs.RAST.CDS.50